# Solute transport > carrier-mediated transport > CDF superfamily > CDF family > zinc cation transporter (Zn-CDF)

Organism: Utricularia gibba
Source: MapMan bin assignment (PLAZA 5.0)

Genes assigned to this bin (5):
- unitig_744.g24035
- unitig_744.g24036
- unitig_744.g24644
- unitig_746.g26576
- unitig_746.g26717

Identifier: 24.2.9.2.3
Parent bin: Solute transport > carrier-mediated transport > CDF superfamily > CDF family
